One subsystem of EMBL GEMs Glaciecola nitratireducens FR1064, a genome-scale metabolic model of Glaciecola nitratireducens FR1064: 136 reactions and 132 genes.
The model file names no subsystems; reactions are grouped by the subsystem or pathway that their identifiers have in BiGG, VMH, KEGG or MetaCyc, so a group may be only a fragment of its pathway.

reaction | equation | compartment | EC | gene rule | PMID
4-amino-4-deoxychorismate synthase | Chorismate + L-Glutamine => 4-amino-4-deoxychorismate + L-Glutamate | cytosol | 2.6.1.85 | WP_014107489.1 and WP_014108936.1 | -
4-aminobenzoate synthase | 4-amino-4-deoxychorismate => 4-Aminobenzoate + H+ + Pyruvate | cytosol | 4.1.3.38 | WP_014108721.1 or WP_014108722.1 | -
Dihydropteroate synthase | 4-Aminobenzoate + 6-hydroxymethyl-dihydropterin pyrophosphate => Dihydropteroate + Diphosphate | cytosol | 2.5.1.15 | WP_041246382.1 | -
Dihydrofolate synthase | ATP + Dihydropteroate + L-Glutamate => ADP + 7,8-Dihydrofolate + H+ + Phosphate | cytosol | 6.3.2.17 | WP_014108438.1 | -
Dihydrofolate reductase | 7,8-Dihydrofolate + H+ + Nicotinamide adenine dinucleotide phosphate - reduced <=> Nicotinamide adenine dinucleotide phosphate + 5,6,7,8-Tetrahydrofolate | cytosol | 1.5.1.3 | WP_014109894.1 or WP_014110039.1 | -
1-deoxy-D-xylulose 5-phosphate synthase | Glyceraldehyde 3-phosphate + H+ + Pyruvate => CO2 + 1-deoxy-D-xylulose 5-phosphate | cytosol | 2.2.1.7 | WP_014108117.1 | -
1-deoxy-D-xylulose reductoisomerase | 1-deoxy-D-xylulose 5-phosphate + H+ + Nicotinamide adenine dinucleotide phosphate - reduced => 2-C-methyl-D-erythritol 4-phosphate + Nicotinamide adenine dinucleotide phosphate | cytosol | 1.1.1.267 | WP_041246824.1 | -
2-C-methyl-D-erythritol 4-phosphate cytidylyltransferase | 2-C-methyl-D-erythritol 4-phosphate + CTP + H+ => 4-(cytidine 5'-diphospho)-2-C-methyl-D-erythritol + Diphosphate | cytosol | 2.7.7.60 | WP_014109886.1 | -
4-(cytidine 5'-diphospho)-2-C-methyl-D-erythritol kinase | 4-(cytidine 5'-diphospho)-2-C-methyl-D-erythritol + ATP => 2-phospho-4-(cytidine 5'-diphospho)-2-C-methyl-D-erythritol + ADP + H+ | cytosol | 2.7.1.148 | WP_014109125.1 | -
2-C-methyl-D-erythritol 2,4-cyclodiphosphate synthase | 2-phospho-4-(cytidine 5'-diphospho)-2-C-methyl-D-erythritol => 2-C-methyl-D-erythritol 2,4-cyclodiphosphate + CMP | cytosol | 4.6.1.12 | WP_014109887.1 | -
2C-methyl-D-erythritol 2,4 cyclodiphosphate dehydratase | 2-C-methyl-D-erythritol 2,4-cyclodiphosphate + Nicotinamide adenine dinucleotide - reduced => 1-hydroxy-2-methyl-2-(E)-butenyl 4-diphosphate + H2O + Nicotinamide adenine dinucleotide | cytosol | - | WP_014108036.1 | -
1-hydroxy-2-methyl-2-(E)-butenyl 4-diphosphate reductase (dmpp) | H+ + 1-hydroxy-2-methyl-2-(E)-butenyl 4-diphosphate + Nicotinamide adenine dinucleotide - reduced => Dimethylallyl diphosphate + H2O + Nicotinamide adenine dinucleotide | cytosol | 1.17.1.2 | WP_014108070.1 or WP_014108767.1 | -
Dimethylallyltranstransferase | Dimethylallyl diphosphate + Isopentenyl diphosphate => Geranyl diphosphate + Diphosphate | cytosol | 2.5.1.1 | WP_014107433.1 or WP_014108118.1 | -
Geranyltranstransferase | Geranyl diphosphate + Isopentenyl diphosphate => Farnesyl diphosphate + Diphosphate | cytosol | 2.5.1.10 | WP_014107431.1 or WP_014107433.1 or WP_014108118.1 | -
Heme O synthase | Farnesyl diphosphate + H2O + Protoheme => Heme O + Diphosphate | cytosol | 2.5.1.- | WP_014110525.1 | -
Octaprenyl pyrophosphate synthase | Farnesyl diphosphate + 5 Isopentenyl diphosphate => All-trans-Octaprenyl diphosphate + 5 Diphosphate | cytosol | 2.5.1.90 | WP_014109899.1 | -
1,4-dihydroxy-2-naphthoate octaprenyltransferase | 1,4-Dihydroxy-2-naphthoate + All-trans-Octaprenyl diphosphate => 2-Demethylmenaquinone 8 + CO2 + H+ + Diphosphate | cytosol | - | - | -
S-adenosylmethione:2-demethylmenaquinone methyltransferase | 2-Demethylmenaquinone 8 + S-Adenosyl-L-methionine => S-Adenosyl-L-homocysteine + H+ + Menaquinone 8 | cytosol | - | WP_014107346.1 or WP_041246590.1 | -
L-aspartate oxidase | L-Aspartate + Menaquinone 8 => H+ + Iminoaspartate + Menaquinol 8 | cytosol | - | WP_041246659.1 | -
Quinolinate synthase | Dihydroxyacetone phosphate + Iminoaspartate => 2 H2O + Phosphate + Quinolinate | cytosol | 2.5.1.72 | WP_014108244.1 | -
Nicotinate-nucleotide diphosphorylase (carboxylating) | 2 H+ + 5-Phospho-alpha-D-ribose 1-diphosphate + Quinolinate => CO2 + Nicotinate D-ribonucleotide + Diphosphate | cytosol | 2.4.2.19 | WP_014109646.1 | -
Hydroxybenzoate octaprenyltransferase | 4-Hydroxybenzoate + All-trans-Octaprenyl diphosphate => 3-Octaprenyl-4-hydroxybenzoate + Diphosphate | cytosol | 2.5.1.39 | WP_014107103.1 | -
Octaprenyl-hydroxybenzoate decarboxylase | 3-Octaprenyl-4-hydroxybenzoate + H+ => 2-Octaprenylphenol + CO2 | cytosol | 4.1.1.98 | - | -
2-Octaprenylphenol hydroxylase | 2-Octaprenylphenol + 0.5 O2 => 2-Octaprenyl-6-hydroxyphenol | cytosol | - | WP_014107635.1 | -
Undecaprenyl diphosphate synthase | Farnesyl diphosphate + 8 Isopentenyl diphosphate => 8 Diphosphate + Undecaprenyl diphosphate | cytosol | 2.5.1, 2.5.1.31, 2.5.1. | WP_014109423.1 | -
Isopentenyl-diphosphate D-isomerase | Isopentenyl diphosphate <=> Dimethylallyl diphosphate | cytosol | 5.3.3.2 | WP_014107428.1 | -
1-hydroxy-2-methyl-2-(E)-butenyl 4-diphosphate reductase (ipdp) | H+ + 1-hydroxy-2-methyl-2-(E)-butenyl 4-diphosphate + Nicotinamide adenine dinucleotide - reduced => H2O + Isopentenyl diphosphate + Nicotinamide adenine dinucleotide | cytosol | 1.17.1.2 | WP_014108070.1 or WP_014108767.1 | -
2C-methyl-D-erythritol 2,4 cyclodiphosphate dehydratase | 2-C-methyl-D-erythritol 2,4-cyclodiphosphate + 2 Flavodoxin reduced + H+ => 2 Flavodoxin semi oxidized + 1-hydroxy-2-methyl-2-(E)-butenyl 4-diphosphate + H2O | cytosol | - | (WP_014107810.1 and WP_014108036.1) or (WP_014108036.1 and WP_014108918.1) | -
Pyridoxine 5'-phosphate synthase | 1-deoxy-D-xylulose 5-phosphate + Nicotinamide adenine dinucleotide + O-Phospho-4-hydroxy-L-threonine => CO2 + H+ + 2 H2O + Nicotinamide adenine dinucleotide - reduced + Pyridoxine 5'-phosphate + Phosphate | cytosol | - | WP_014107717.1 and WP_014107740.1 | -
Pyridoxine 5'-phosphate oxidase | O2 + Pyridoxine 5'-phosphate => Hydrogen peroxide + Pyridoxal 5'-phosphate | cytosol | 1.4.3.5 | WP_014108095.1 or WP_014108726.1 or WP_014110112.1 | -
D-alanine transaminase | D-Alanine + Pyridoxal 5'-phosphate => Pyridoxamine 5'-phosphate + Pyruvate | cytosol | - | WP_014108108.1 or WP_014108577.1 | -
Pyridoxamine 5'-phosphate oxidase | H2O + O2 + Pyridoxamine 5'-phosphate => Hydrogen peroxide + Ammonium + Pyridoxal 5'-phosphate | cytosol | 1.4.3.5 | WP_014108095.1 or WP_014108726.1 or WP_014110112.1 | -
Alanine transaminase | L-Alanine + Pyridoxal 5'-phosphate => Pyridoxamine 5'-phosphate + Pyruvate | cytosol | - | WP_014108108.1 or WP_014108577.1 | -
Thiazole phosphate synthesis | ATP + L-Cysteine + 1-deoxy-D-xylulose 5-phosphate + L-Tyrosine => 4-Methyl-5-(2-phosphoethyl)-thiazole + L-Alanine + AMP + CO2 + H+ + H2O + Diphosphate + 4-Hydroxy-benzyl alcohol | cytosol | - | WP_014108115.1 | -
Thiamine-phosphate diphosphorylase | 2-Methyl-4-amino-5-hydroxymethylpyrimidine diphosphate + 4-Methyl-5-(2-phosphoethyl)-thiazole + H+ => Diphosphate + Thiamin monophosphate | cytosol | 2.5.1.3 | - | -
Thiamine-phosphate kinase | ATP + Thiamin monophosphate => ADP + Thiamine diphosphate | cytosol | 2.7.4.16 | WP_014108115.1 | -
Gamma-glutamylcysteine synthetase | ATP + L-Cysteine + L-Glutamate => ADP + Gamma-L-Glutamyl-L-cysteine + H+ + Phosphate | cytosol | 6.3.2.2 | WP_014109252.1 | -
Glutathione synthetase | ATP + Gamma-L-Glutamyl-L-cysteine + Glycine => ADP + Reduced glutathione + H+ + Phosphate | cytosol | 6.3.2.3 | WP_014109707.1 | -
Formaldehyde glutathione ligase (spontaneous) | Formaldehyde + Reduced glutathione <=> Hydroxymethylglutathione | cytosol | 4.4.1.22 | none (spontaneous) | -
Formaldehyde dehydrogenase | Hydroxymethylglutathione + Nicotinamide adenine dinucleotide <=> S-Formylglutathione + H+ + Nicotinamide adenine dinucleotide - reduced | cytosol | 1.1.1, 1.1.1.284 | WP_014107829.1 | -
S-Formylglutathione hydralase | S-Formylglutathione + H2O => Formate + Reduced glutathione + H+ | cytosol | 3.1.2.12 | WP_014107830.1 | -
Glutathione oxidoreductase | Oxidized glutathione + H+ + Nicotinamide adenine dinucleotide phosphate - reduced <=> 2 Reduced glutathione + Nicotinamide adenine dinucleotide phosphate | cytosol | 1.8.1.7 | WP_014107630.1 | -
Glutamyl-tRNA synthetase | ATP + L-Glutamate + TRNA (Glu) => AMP + L-Glutamyl-tRNA(Glu) + Diphosphate | cytosol | 6.1.1.24 | WP_014107553.1 or WP_014108386.1 | -
Glutamyl-tRNA reductase | L-Glutamyl-tRNA(Glu) + H+ + Nicotinamide adenine dinucleotide phosphate - reduced => L-Glutamate 1-semialdehyde + Nicotinamide adenine dinucleotide phosphate + TRNA (Glu) | cytosol | 1.2.1.70 | WP_014109123.1 | -
Glutamate-1-semialdehyde aminotransferase | L-Glutamate 1-semialdehyde <=> 5-Amino-4-oxopentanoate | cytosol | 5.4.3.8 | WP_014107468.1 | -
Porphobilinogen synthase | 2 5-Amino-4-oxopentanoate => H+ + 2 H2O + Porphobilinogen | cytosol | 4.2.1.24 | WP_014107547.1 | -
Hydroxymethylbilane synthase | H2O + 4 Porphobilinogen => Hydroxymethylbilane + 4 Ammonium | cytosol | 4.3.1.8 | WP_041246248.1 | -
Uroporphyrinogen-III synthase | Hydroxymethylbilane => H2O + Uroporphyrinogen III | cytosol | 4.2.1.75 | WP_014107239.1 | -
Uroporphyrinogen methyltransferase | 2 S-Adenosyl-L-methionine + Uroporphyrinogen III => 2 S-Adenosyl-L-homocysteine + Dihydrosirohydrochlorin + H+ | cytosol | 2.1.1.107 | WP_014107238.1 or WP_014109859.1 | -
Sirohydrochlorin dehydrogenase (NAD) | Dihydrosirohydrochlorin + Nicotinamide adenine dinucleotide => H+ + Nicotinamide adenine dinucleotide - reduced + Sirohydrochlorin | cytosol | 1.3.1.76 | WP_014109859.1 | -
Sirohydrochlorin ferrochelatase | Fe2+ + Sirohydrochlorin => 3 H+ + Siroheme | cytosol | 4.99.1.4 | WP_014109859.1 | -
Uroporphyrinogen decarboxylase (uroporphyrinogen III) | 4 H+ + Uroporphyrinogen III => 4 CO2 + Coproporphyrinogen III | cytosol | 4.1.1.37 | WP_014110114.1 | -
Coproporphyrinogen oxidase (O2 required) | Coproporphyrinogen III + 2 H+ + O2 => 2 CO2 + 2 H2O + Protoporphyrinogen IX | cytosol | 1.3.3.3 | WP_014107066.1 | -
Protoporphyrinogen oxidase (aerobic) | 1.5 O2 + Protoporphyrinogen IX => 3 H2O + Protoporphyrin | cytosol | 1.3.3.4 | WP_014107534.1 or WP_014109121.1 | -
Ferrochelatase | Fe2+ + Protoporphyrin => 2 H+ + Protoheme | cytosol | 4.99.1.1 | WP_014110098.1 | -
Oxygen Independent coproporphyrinogen-III oxidase | 2 S-Adenosyl-L-methionine + Coproporphyrinogen III => 2 CO2 + 2 5'-Deoxyadenosine + 2 L-Methionine + Protoporphyrinogen IX | cytosol | 1.3.99.22 | WP_014107989.1 or WP_041246731.1 | -
5'-deoxyadenosine nuclosidase | 5'-Deoxyadenosine + H2O => 5'-deoxyribose + Adenine | cytosol | - | WP_014107885.1 | -
O-Phospho-4-hydroxy-L-threonine:2-oxoglutarate aminotransferase | L-Glutamate + 2-Oxo-3-hydroxy-4-phosphobutanoate <=> 2-Oxoglutarate + O-Phospho-4-hydroxy-L-threonine | cytosol | 2.6.1.52 | WP_014108764.1 | -
4-Hydroxy-L-threonine synthase | H2O + O-Phospho-4-hydroxy-L-threonine => 4-Hydroxy-L-threonine + Phosphate | cytosol | 4.2.3.1 | WP_014109725.1 | -
4-Hydroxy-L-threonine kinase | 4-Hydroxy-L-threonine + ATP => ADP + H+ + O-Phospho-4-hydroxy-L-threonine | cytosol | 2.7.1 | WP_014109726.1 | -
S-adenosylmethione:2-demthylmenaquinole methyltransferase (menaquinone 8) | 2-Demethylmenaquinol 8 + S-Adenosyl-L-methionine => S-Adenosyl-L-homocysteine + H+ + Menaquinol 8 | cytosol | 2.1.1.163 | WP_041246590.1 | -
Aspartate 1-decarboxylase | L-Aspartate + H+ => Beta-Alanine + CO2 | cytosol | 4.1.1.15 | WP_014109955.1 | -
Pantothenate synthase | Beta-Alanine + ATP + (R)-Pantoate => AMP + H+ + (R)-Pantothenate + Diphosphate | cytosol | 6.3.2.1 | WP_041246574.1 | -
Pantothenate kinase | ATP + (R)-Pantothenate => D-4'-Phosphopantothenate + ADP + H+ | cytosol | 2.7.1.33 | WP_014107695.1 or WP_014110425.1 | -
Phosphopantothenate-cysteine ligase | D-4'-Phosphopantothenate + CTP + L-Cysteine => N-((R)-4-Phosphopantothenoyl)-L-cysteine + CMP + H+ + Diphosphate | cytosol | 6.3.2.5 | WP_014107085.1 | -
Phosphopantothenoylcysteine decarboxylase | N-((R)-4-Phosphopantothenoyl)-L-cysteine + H+ => CO2 + Pantetheine 4'-phosphate | cytosol | 4.1.1.36 | WP_014107085.1 | -
Pantetheine-phosphate adenylyltransferase | ATP + H+ + Pantetheine 4'-phosphate => Dephospho-CoA + Diphosphate | cytosol | 2.7.7.3 | WP_014107093.1 | -
Dephospho-CoA kinase | ATP + Dephospho-CoA => ADP + Coenzyme A + H+ | cytosol | 2.7.1.24 | WP_014109650.1 | -
L-aspartate oxidase | L-Aspartate + Ubiquinone-8 => H+ + Iminoaspartate + Ubiquinol-8 | cytosol | - | WP_041246659.1 | -
L-aspartate oxidase | L-Aspartate + Fumarate => H+ + Iminoaspartate + Succinate | cytosol | 1.5.99 | WP_041246659.1 | -
L-aspartate oxidase | L-Aspartate + O2 => H+ + Hydrogen peroxide + Iminoaspartate | cytosol | 1.4.3.16 | WP_041246659.1 | -
Biotin synthase (ala-L producing) | L-Cysteine + Dethiobiotin => L-Alanine + Biotin + 2 H+ | cytosol | - | WP_014108349.1 | -
Biotin synthase | Dethiobiotin + 2 Sulfur <=> Biotin + Hydrogen sulfide | cytosol | 2.8.1.6 | - | -
Biotin synthase | S-Adenosyl-L-methionine + Dethiobiotin + Sulfur => Biotin + 5'-Deoxyadenosine + H+ + L-Methionine | cytosol | 2.8.1.6 | WP_014108349.1 | -
Chorismate pyruvate lyase | Chorismate => 4-Hydroxybenzoate + Pyruvate | cytosol | 4.1.3.40 | WP_083822399.1 | -
Cyclic pyranopterin monophosphate synthase | GTP + H2O => Cyclic pyranopterin monophosphate + Diphosphate | cytosol | 4.1.99.18 | (WP_014107297.1 and WP_014107413.1) or (WP_014107297.1 and WP_014110291.1) | -
Molybdopterin synthase | Cyclic pyranopterin monophosphate + Cu2+ + 2 MoaD Protein with thiocarboxylate => 5 H+ + 2 MoaD Protein with carboxylate + Molybdopterin | cytosol | - | WP_014107298.1 and WP_014108911.1 | -
Molybdopterin synthase sulfurylase | ATP + H+ + MoaD Protein with carboxylate => MoaD Protein with bound AMP + Diphosphate | cytosol | - | WP_014110311.1 | -
MoaD sulfuration (nadh, assumed) | IscS with bound sulfur + MoaD Protein with bound AMP + Nicotinamide adenine dinucleotide - reduced => AMP + IscS sulfur acceptor protein + MoaD Protein with thiocarboxylate + Nicotinamide adenine dinucleotide | cytosol | - | WP_014107298.1 and WP_041246651.1 | -
ISC Cysteine desulfuration | L-Cysteine + IscS sulfur acceptor protein => L-Alanine + IscS with bound sulfur | cytosol | - | WP_041246651.1 | -
Molybdopterin adenylyltransferase | ATP + H+ + Molybdopterin => Adenylated molybdopterin + Diphosphate | cytosol | 2.7.7.75 | WP_014110592.1 | -
Bis-molybdenum cofactor synthase | Molybdenum cofactor + Adenylated molybdopterin => AMP + Bis-molybdenum cofactor + Cu2+ | cytosol | - | WP_014110312.1 | -
Bis-molybdopterin guanine dinucleotide synthase (single GDP) | Bis-molybdenum cofactor + GTP + H+ => Bis-molybdopterin mono-guanine dinucleotide + Diphosphate | cytosol | - | - | -
Bis-molybdopterin guanine dinucleotide synthase | Bis-molybdopterin mono-guanine dinucleotide + GTP + H+ => Bis-molybdopterin guanine dinucleotide + Diphosphate | cytosol | - | - | -
Molybdenum cofactor synthase | 2 H+ + Molybdate + Adenylated molybdopterin => AMP + Cu2+ + H2O + Molybdenum cofactor | cytosol | - | WP_014110312.1 | -
3,4-Dihydroxy-2-butanone-4-phosphate synthase | D-Ribulose 5-phosphate => 3,4-dihydroxy-2-butanone 4-phosphate + Formate + H+ | cytosol | 4.1.99.12 | WP_014107303.1 or WP_014108112.1 | -
Riboflavin synthase | 4-(1-D-Ribitylamino)-5-aminouracil + 3,4-dihydroxy-2-butanone 4-phosphate => 6,7-Dimethyl-8-(1-D-ribityl)lumazine + 2 H2O + Phosphate | cytosol | 2.5.1.78 | WP_014108113.1 | -
Riboflavin synthase | 2 6,7-Dimethyl-8-(1-D-ribityl)lumazine => 4-(1-D-Ribitylamino)-5-aminouracil + Riboflavin | cytosol | 2.5.1.9 | WP_014108111.1 or WP_014108113.1 | -
Flavin reductase | H+ + Nicotinamide adenine dinucleotide phosphate - reduced + Riboflavin => Nicotinamide adenine dinucleotide phosphate + Reduced riboflavin | cytosol | 1.5.1.41 | WP_014107671.1 or (WP_014107838.1 and WP_014107839.1) | -
Flavin reductase (NAD) | H+ + Nicotinamide adenine dinucleotide - reduced + Riboflavin => Nicotinamide adenine dinucleotide + Reduced riboflavin | cytosol | 1.5.1.41 | WP_014107671.1 | -
Riboflavin kinase | ATP + Riboflavin => ADP + FMN + H+ | cytosol | 2.7.1.26 | WP_041246655.1 | -
FMN adenylyltransferase | ATP + FMN + H+ => Flavin adenine dinucleotide oxidized + Diphosphate | cytosol | 2.7.7.2 | WP_041246655.1 | -
FMN reductase | FMN + H+ + Nicotinamide adenine dinucleotide - reduced => Reduced FMN + Nicotinamide adenine dinucleotide | cytosol | 1.5.1.42 | WP_014107671.1 or WP_014110382.1 | -
FMN reductase | FMN + H+ + Nicotinamide adenine dinucleotide phosphate - reduced => Reduced FMN + Nicotinamide adenine dinucleotide phosphate | cytosol | 1.5.1.39 | WP_014107671.1 or (WP_014107838.1 and WP_014107839.1) | -
Erythrose 4-phosphate dehydrogenase | D-Erythrose 4-phosphate + H2O + Nicotinamide adenine dinucleotide <=> 4-Phospho-D-erythronate + 2 H+ + Nicotinamide adenine dinucleotide - reduced | cytosol | 1.2.1.72 | WP_014109087.1 or WP_014109699.1 | -
Erythronate 4-phosphate (4per) dehydrogenase | 4-Phospho-D-erythronate + Nicotinamide adenine dinucleotide <=> H+ + Nicotinamide adenine dinucleotide - reduced + 2-Oxo-3-hydroxy-4-phosphobutanoate | cytosol | 1.1.1.290 | WP_014109177.1 | -
FAD reductase | Flavin adenine dinucleotide oxidized + H+ + Nicotinamide adenine dinucleotide - reduced => Flavin adenine dinucleotide reduced + Nicotinamide adenine dinucleotide | cytosol | 1.5.1.45 | WP_014107671.1 | -
FAD reductase | Flavin adenine dinucleotide oxidized + H+ + Nicotinamide adenine dinucleotide phosphate - reduced => Flavin adenine dinucleotide reduced + Nicotinamide adenine dinucleotide phosphate | cytosol | 1.5.1.45 | WP_014107838.1 and WP_014107839.1 | -
Fe(III) reduction | Flavin adenine dinucleotide reduced + 2 Fe3+ => Flavin adenine dinucleotide oxidized + 2 Fe2+ + 2 H+ | cytosol | - | WP_014107671.1 | -
SUF [2Fe-2S] Synthesis II | ATP + Flavin adenine dinucleotide reduced + 2 Fe2+ + H2O + SufBCD with bound [2Fe-2S] cluster + 2 SufSE with bound sulfur => ADP + Flavin adenine dinucleotide oxidized + 7 H+ + Phosphate + SufBCD with two bound [2Fe-2S] clusters + 2 SufSE sulfur acceptor complex | cytosol | - | - | -
SUF [4Fe-4S] Reduction | Flavin adenine dinucleotide reduced + 2 H+ + SufBCD with two bound [2Fe-2S] clusters => Flavin adenine dinucleotide oxidized + SufBCD with bound [4Fe-4S] cluster | cytosol | - | WP_014108370.1 and WP_014108371.1 and WP_014108372.1 | -
SUF [4Fe-4S] Transfer | 4 H+ + SufBCD with bound [4Fe-4S] cluster => [4Fe-4S] iron-sulfur cluster + SufBCD scaffold complex | cytosol | - | WP_014108370.1 and WP_014108371.1 and WP_014108372.1 and WP_014108374.1 | -
Lipoate synthase | [4Fe-4S] iron-sulfur cluster + 2 S-Adenosyl-L-methionine + H+ + Nicotinamide adenine dinucleotide + Octanoate (protein bound) => [2Fe-2S] iron-sulfur cluster + 2 5'-Deoxyadenosine + 2 Fe2+ + Lipoate (protein bound) + 2 L-Methionine + Nicotinamide adenine dinucleotide - reduced | cytosol | - | WP_014109070.1 | -
Biotin synthase | [2Fe-2S] iron-sulfur cluster + S-Adenosyl-L-methionine + Dethiobiotin => [2Fe-1S] desulfurated iron-sulfur cluster + Biotin + 5'-Deoxyadenosine + H+ + L-Methionine | cytosol | - | WP_014108349.1 | -
SUF [2Fe-2S] regeneration | [2Fe-1S] desulfurated iron-sulfur cluster + ATP + H2O + SufBCD scaffold complex + SufSE with bound sulfur => ADP + 5 H+ + Phosphate + SufBCD with bound [2Fe-2S] cluster + SufSE sulfur acceptor complex | cytosol | - | WP_014108370.1 and WP_014108371.1 and WP_014108372.1 and WP_014108373.1 and WP_014108376.1 | -
SUF [2Fe-2S] Transfer | 4 H+ + SufBCD with bound [2Fe-2S] cluster => [2Fe-2S] iron-sulfur cluster + SufBCD scaffold complex | cytosol | - | WP_014108370.1 and WP_014108371.1 and WP_014108372.1 and WP_014108374.1 | -
SUF Cysteine desulfuration | L-Cysteine + SufSE sulfur acceptor complex => L-Alanine + SufSE with bound sulfur | cytosol | - | WP_014108373.1 and WP_014108376.1 | -
GDP diphosphokinase | ATP + GDP => AMP + H+ + Guanosine 3',5'-bis(diphosphate) | cytosol | 2.7.6.5 | WP_014107246.1 or WP_014107743.1 | -
Guanosine-3',5'-bis(diphosphate) 3'-diphosphatase | H2O + Guanosine 3',5'-bis(diphosphate) => GDP + Diphosphate | cytosol | 3.1.7.2 | WP_014107246.1 or WP_083822421.1 | -
Glutathione hydralase (periplasmic) | Reduced glutathione + H2O => Cys-Gly + L-Glutamate | periplasm | 3.4.19, 3.4.19.13 | WP_049787004.1 | -
GTP cyclohydrolase I | GTP + H2O => 2-Amino-4-hydroxy-6-(erythro-1,2,3-trihydroxypropyl)dihydropteridine triphosphate + Formate + H+ | cytosol | 3.5.4.16 | WP_014110038.1 | -
Dihydroneopterin triphosphate pyrophosphatase | 2-Amino-4-hydroxy-6-(erythro-1,2,3-trihydroxypropyl)dihydropteridine triphosphate + H2O => Dihydroneopterin monophosphate + H+ + Diphosphate | cytosol | 3.6.1.67 | WP_014108233.1 or WP_014108468.1 or WP_014108813.1 or WP_014109657.1 or WP_041246273.1 | -
Dihydroneopterin monophosphate dephosphorylase | Dihydroneopterin monophosphate + H2O => Dihydroneopterin + Phosphate | cytosol | 3.6.1.- | WP_014108468.1 or WP_014108813.1 or WP_041246273.1 | -
Dihydroneopterin aldolase reversible | Dihydroneopterin <=> 6-hydroxymethyl dihydropterin + Glycolaldehyde | cytosol | 4.1.2.25 | WP_014109789.1 | -
6-hydroxymethyl-dihydropterin pyrophosphokinase | 6-hydroxymethyl dihydropterin + ATP => 6-hydroxymethyl-dihydropterin pyrophosphate + AMP + H+ | cytosol | 2.7.6.3 | WP_014107551.1 | -
GTP cyclohydrolase II (25drapp) | GTP + 3 H2O => 2,5-Diamino-6-(ribosylamino)-4-(3H)-pyrimidinone 5'-phosphate + Formate + 2 H+ + Diphosphate | cytosol | 3.5.4.25 | WP_014107303.1 | -
Diaminohydroxyphosphoribosylaminopryrimidine deaminase (25drapp) | 2,5-Diamino-6-(ribosylamino)-4-(3H)-pyrimidinone 5'-phosphate + H+ + H2O => 5-Amino-6-(5'-phosphoribosylamino)uracil + Ammonium | cytosol | 3.5.4.26 | WP_014108110.1 | -
5-amino-6-(5-phosphoribosylamino)uracil reductase | 5-Amino-6-(5'-phosphoribosylamino)uracil + H+ + Nicotinamide adenine dinucleotide phosphate - reduced => 5-Amino-6-(5'-phosphoribitylamino)uracil + Nicotinamide adenine dinucleotide phosphate | cytosol | 1.1.1.193 | WP_014108110.1 | -
Pyrimidine phosphatase | 5-Amino-6-(5'-phosphoribitylamino)uracil + H2O => 4-(1-D-Ribitylamino)-5-aminouracil + Phosphate | cytosol | 3.1.3.- | WP_014109733.1 | -
GTP diphosphokinase | ATP + GTP => AMP + Guanosine 3'-diphosphate 5'-triphosphate + H+ | cytosol | 2.7.6.5 | WP_014107743.1 or WP_083822421.1 | -
Guanosine 3'-diphosphate 5'-triphosphate 3'-diphosphatase | Guanosine 3'-diphosphate 5'-triphosphate + H2O => GTP + Diphosphate | cytosol | 3.1.7.2 | WP_014107246.1 | -
Guanosine-5'-triphosphate,3'-diphosphate diphosphatase | Guanosine 3'-diphosphate 5'-triphosphate + H2O => H+ + Phosphate + Guanosine 3',5'-bis(diphosphate) | cytosol | 3.6.1.40 | WP_014107638.1 or WP_014109696.1 | -
Hydroxymethylpyrimidine kinase (ATP) | 4-Amino-5-hydroxymethyl-2-methylpyrimidine + ATP => 4-Amino-2-methyl-5-phosphomethylpyrimidine + ADP + H+ | cytosol | 2.7.1.49 | WP_014109041.1 | -
Phosphomethylpyrimidine kinase | 4-Amino-2-methyl-5-phosphomethylpyrimidine + ATP => 2-Methyl-4-amino-5-hydroxymethylpyrimidine diphosphate + ADP | cytosol | 2.7.4.7 | - | -
Lipoyl(octanoyl) transferase | H+ + Octanoyl-ACP (n-C8:0ACP) => Acyl carrier protein + Octanoate (protein bound) | cytosol | - | WP_014109069.1 | -
3-methyl-2-oxobutanoate hydroxymethyltransferase | 3-Methyl-2-oxobutanoate + H2O + 5,10-Methylenetetrahydrofolate => 2-Dehydropantoate + 5,6,7,8-Tetrahydrofolate | cytosol | 2.1.2.11 | WP_014107550.1 | -
2-dehydropantoate 2-reductase | 2-Dehydropantoate + H+ + Nicotinamide adenine dinucleotide phosphate - reduced => Nicotinamide adenine dinucleotide phosphate + (R)-Pantoate | cytosol | 1.1.1.169 | WP_014107296.1 or WP_014109256.1 or WP_014110545.1 | -
NAD diphosphatase | H2O + Nicotinamide adenine dinucleotide => AMP + 2 H+ + NMN | cytosol | 3.6.1.9 | WP_014109038.1 or WP_014110115.1 | -
Nicotinamide-nucleotide adenylyltransferase | ATP + H+ + NMN => Nicotinamide adenine dinucleotide + Diphosphate | cytosol | 2.7.7.18 | WP_014109061.1 or WP_041246848.1 | -
NAD kinase | ATP + Nicotinamide adenine dinucleotide => ADP + H+ + Nicotinamide adenine dinucleotide phosphate | cytosol | 2.7.1.23 | WP_014109161.1 | -
NAD nucleosidase | H2O + Nicotinamide adenine dinucleotide => ADPribose + H+ + Nicotinamide | cytosol | 3.5.1.- | - | -
Nicotinamidase | H2O + Nicotinamide => Nicotinate + Ammonium | cytosol | 3.5.1.19 | WP_014110151.1 | -
NAD synthase (nh3) | ATP + Deamino-NAD+ + Ammonium => AMP + H+ + Nicotinamide adenine dinucleotide + Diphosphate | cytosol | 6.3.1.5 | WP_014108079.1 | -
Nmn hydrolysis | H2O + NMN => Phosphate + N Ribosylnicotinamide C11H15N2O5 | extracellular space | 3.1.3.5 | WP_014107839.1 | -
Naphthoate synthase | O-Succinylbenzoyl-CoA => Coenzyme A + 1,4-Dihydroxy-2-naphthoate | cytosol | 4.1.3.36 | WP_014108708.1 | -
Ribosylnicotinamide kinase | ATP + N Ribosylnicotinamide C11H15N2O5 => ADP + H+ + NMN | cytosol | 2.7.1.22 | WP_041246848.1 | -

Genes: WP_014109726.1, WP_014109725.1, WP_014107885.1, WP_014108721.1, WP_014108722.1, WP_014107489.1, WP_014108936.1, WP_014108108.1, WP_014108577.1, WP_041246590.1, WP_014107346.1, WP_014108110.1, WP_014109955.1, WP_041246659.1, WP_014110312.1, WP_014108349.1, WP_014109125.1, WP_083822399.1, WP_014107297.1, WP_014107413.1, WP_014110291.1, WP_014107066.1, WP_014107989.1, WP_041246731.1, WP_014107303.1, WP_014108112.1, WP_014109894.1, WP_014110039.1, WP_014108438.1, WP_014109789.1, WP_041246382.1, WP_014107433.1, WP_014108118.1, WP_014108070.1, WP_014108767.1, WP_014108468.1, WP_014108813.1, WP_041246273.1, WP_014108233.1, WP_014109657.1, WP_014109650.1, WP_014107296.1, WP_014109256.1, WP_014110545.1, WP_041246824.1, WP_014108117.1, WP_014109087.1, WP_014109699.1, WP_014107671.1, WP_014107838.1, WP_014107839.1, WP_014107829.1, WP_014110098.1, WP_041246655.1, WP_014110382.1, WP_014107468.1, WP_014107246.1, WP_014107743.1, WP_014109252.1, WP_014109123.1, WP_014107553.1, WP_014108386.1, WP_014107431.1, WP_014107630.1, WP_049787004.1, WP_014109707.1, WP_014110038.1, WP_014107638.1, WP_014109696.1, WP_083822421.1, WP_014107103.1, WP_014110525.1, WP_041246248.1, WP_014109041.1, WP_014107551.1, WP_041246651.1, WP_014107428.1, WP_014109069.1, WP_014109070.1, WP_014108036.1, WP_014107810.1, WP_014108918.1, WP_014109887.1, WP_014109886.1, WP_014107298.1, WP_014107550.1, WP_014110592.1, WP_014108911.1, WP_014110311.1, WP_014109038.1, WP_014110115.1, WP_014109161.1, WP_014108079.1, WP_014109061.1, WP_041246848.1, WP_014110151.1, WP_014109646.1, WP_014108708.1, WP_014109899.1, WP_014108764.1, WP_014107635.1, WP_041246574.1, WP_014108095.1, WP_014108726.1, WP_014110112.1, WP_014107717.1, WP_014107740.1, WP_014109177.1, WP_014109733.1, WP_014107695.1, WP_014110425.1, WP_014107547.1, WP_014107085.1, WP_014107534.1, WP_014109121.1, WP_014107093.1, WP_014108244.1, WP_014108113.1, WP_014108111.1, WP_014108370.1, WP_014108371.1, WP_014108372.1, WP_014108373.1, WP_014108376.1, WP_014108374.1, WP_014107830.1, WP_014109859.1, WP_014108115.1, WP_014109423.1, WP_014107238.1, WP_014107239.1, WP_014110114.1

Subsystem: Cofactor and Prosthetic Group Biosynthesis